Arginine biosynthesis - Legionella sainthelensi
KEGG pathway lsh00220
Organism: Legionella sainthelensi (Prokaryotes > Bacteria > other Gammaproteobacteria > Legionella)
The steps and any description are KEGG's general ones. This genome's genes are matched to them by orthology.
Class: Metabolism > Amino acid metabolism

## Arginine biosynthesis, ornithine => arginine (module M00844, complete in this genome)
1) Carbamoyl phosphate + L-Ornithine => L-Citrulline. Carbamoyl phosphate + L-Ornithine <=> Orthophosphate + L-Citrulline (R01398, EC 2.1.3.3). Catalysed by ornithine carbamoyltransferase: argF (CAB17_01530).
2) L-Citrulline + L-Aspartate => N-(L-Arginino)succinate. ATP + L-Citrulline + L-Aspartate <=> AMP + Diphosphate + N-(L-Arginino)succinate (R01954, EC 6.3.4.5). Catalysed by argininosuccinate synthase: CAB17_16720.
3) N-(L-Arginino)succinate => L-Arginine + Fumarate. N-(L-Arginino)succinate <=> Fumarate + L-Arginine (R01086, EC 4.3.2.1). Catalysed by argininosuccinate lyase: argH (CAB17_16715).

## Ornithine-ammonia cycle (module M00978, partly present)
1) Ammonia => L-Glutamine. ATP + L-Glutamate + Ammonia <=> ADP + Orthophosphate + L-Glutamine (R00253, EC 6.3.1.2). Catalysed by glutamine synthetase: CAB17_09755, glnA (CAB17_14915).
2) L-Glutamine => Carbamoyl phosphate. 2 ATP + L-Glutamine + HCO3- + H2O <=> 2 ADP + Orthophosphate + L-Glutamate + Carbamoyl phosphate (R00575, EC 6.3.5.5). Catalysed by carbamoyl-phosphate synthase large subunit: CAB17_01910; carbamoyl-phosphate synthase small subunit: CAB17_17820.
3) Carbamoyl phosphate => L-Citrulline. Reaction R01398 (argF), as in step 1 of module M00844.
4) L-Citrulline => N-(L-Arginino)succinate. Reaction R01954 (CAB17_16720), as in step 2 of module M00844.
5) N-(L-Arginino)succinate => L-Arginine. Reaction R01086 (argH), as in step 3 of module M00844.
6) L-Arginine => CO2 + Ammonia. Reaction R13308. No gene is listed for this step.

## Arginine biosynthesis, glutamate => acetylcitrulline => arginine (module M00845, partly present)
1) L-Glutamate => N-Acetyl-L-glutamate. Reaction R00259. No gene is listed for this step.
2) N-Acetyl-L-glutamate => N-Acetyl-L-glutamate 5-phosphate. Reaction R02649. No gene is listed for this step.
3) N-Acetyl-L-glutamate 5-phosphate => N-Acetyl-L-glutamate 5-semialdehyde. Reaction R03443. No gene is listed for this step.
4) N-Acetyl-L-glutamate 5-semialdehyde => N-Acetylornithine. N-Acetylornithine + 2-Oxoglutarate <=> N-Acetyl-L-glutamate 5-semialdehyde + L-Glutamate (R02283, EC 2.6.1.11). Catalysed by acetylornithine/N-succinyldiaminopimelate aminotransferase: CAB17_04590.
5) N-Acetylornithine + Carbamoyl phosphate => N-Acetyl-L-citrulline. Reaction R07245. No gene is listed for this step.
6) N-Acetyl-L-citrulline => L-Citrulline. N-Acetyl-L-citrulline + H2O <=> Acetate + L-Citrulline (R09107, EC 3.5.1.16). Catalysed by acetylornithine deacetylase: argE (CAB17_17315).
7) L-Citrulline + L-Aspartate => N-(L-Arginino)succinate. Reaction R01954 (CAB17_16720), as in step 2 of module M00844.
8) N-(L-Arginino)succinate => L-Arginine + Fumarate. Reaction R01086 (argH), as in step 3 of module M00844.

## Further reactions
N-Acetylornithine => L-Ornithine. N-Acetylornithine + H2O <=> Acetate + L-Ornithine (R00669, EC 3.5.1.16). Catalysed by acetylornithine deacetylase: argE.
L-Glutamate <=> Ammonia. L-Glutamate + NAD+ + H2O <=> 2-Oxoglutarate + Ammonia + NADH + H+ (R00243, EC 1.4.1.2). Catalysed by glutamate dehydrogenase: CAB17_08300, CAB17_13115.
L-Glutamine => Ammonia. L-Glutamine + H2O <=> L-Glutamate + Ammonia (R00256, EC 3.5.1.2, 6.3.5.5). Catalysed by glutaminase: glsA (CAB17_02205); carbamoyl-phosphate synthase large subunit: CAB17_01910; carbamoyl-phosphate synthase small subunit: CAB17_17820; phosphoribosylformylglycinamidine synthase subunit PurQ / glutaminase: purQ (CAB17_03180).
2-Oxoglutarate => L-Glutamate. L-Aspartate + 2-Oxoglutarate <=> Oxaloacetate + L-Glutamate (R00355, EC 2.6.1.1). Catalysed by aspartate aminotransferase: CAB17_03560, CAB17_10915.

## Modules complete in this genome
Arginine biosynthesis, ornithine => arginine (M00844)
